A KEGG organism pathway
Organism: Alloalcanivorax venustensis (Prokaryotes > Bacteria > other Gammaproteobacteria > Alloalcanivorax)
Projected from a reference pathway through KEGG orthologs, so not all of it need apply to this organism.
Only part of this genome's gene assignments is listed here.

Reactions:
* 3-[(3aS,4S,5R,7aS)-5-Hydroxy-7a-methyl-1-oxooctahydro-1H-inden-4-yl]-3-oxopropanoyl-CoA => Acetyl-CoA + (3aS,4S,5R,7aS)-5-Hydroxy-7a-methyl-1-oxooctahydro-1H-indene-4-carboxyl-CoA. 3-[(3aS,4S,5R,7aS)-5-Hydroxy-7a-methyl-1-oxooctahydro-1H-inden-4-yl]-3-oxopropanoyl-CoA + CoA <=> (3aS,4S,5R,7aS)-5-Hydroxy-7a-methyl-1-oxooctahydro-1H-indene-4-carboxyl-CoA + Acetyl-CoA (R13479, EC 2.3.1.16). Catalysed by acetyl-CoA acyltransferase: fadA (ACMG4O_07940).
* 9-Carboxy-6-methyl-3,7-dioxononanoyl-CoA => Acetyl-CoA + 7-Carboxy-4-methyl-5-oxoheptanoyl-CoA. 9-Carboxy-6-methyl-3,7-dioxononanoyl-CoA + CoA <=> 7-Carboxy-4-methyl-5-oxoheptanoyl-CoA + Acetyl-CoA (R13483, EC 2.3.1.16). Catalysed by acetyl-CoA acyltransferase: fadA.
* 3,24-Dioxocholest-4-en-26-oyl-CoA => Propanoyl-CoA + 3-Oxochol-4-en-24-oyl-CoA. 3,24-Dioxocholest-4-en-26-oyl-CoA + CoA <=> 3-Oxochol-4-en-24-oyl-CoA + Propanoyl-CoA (R13467, EC 2.3.1.16). Catalysed by acetyl-CoA acyltransferase: fadA.
* 3,22-Dioxochol-4-en-24-oyl-CoA => Acetyl-CoA + 3-Oxopregnene-20-carboxyl-CoA. 3,22-Dioxochol-4-en-24-oyl-CoA + CoA <=> 3-Oxopregnene-20-carboxyl-CoA + Acetyl-CoA (R13471, EC 2.3.1.16). Catalysed by acetyl-CoA acyltransferase: fadA.

Name of this pathway: Steroid degradation - Alloalcanivorax venustensis
KEGG pathway avj00984
Class: Metabolism > Xenobiotics biodegradation and metabolism
